Organism: Paenibacillus sabinae T27. Proteins placed by automatic annotation (unreviewed entries).

Member: anhydro-N-acetylmuramic acid kinase (EC 2.7.1.170). Genes: anmK (PSAB_07700, X4ZGD5)
  1,6-anhydro-N-acetyl-beta-muramate + ATP + H2O = N-acetyl-D-muramate 6-phosphate + ADP + H(+) [RHEA:24952]

Pathway: peptidoglycan recycling (cell wall biogenesis) in Paenibacillus sabinae T27.
